Gluconeogenesis in Limnospira maxima CS-328

Class: Carbohydrate biosynthesis. Proteins placed by automatic annotation (unreviewed entries).

Member: pyruvate, water dikinase (EC 2.7.9.2). Genes: AmaxDRAFT_1505 (B5VYB3), AmaxDRAFT_1724 (B5VYY2)
  pyruvate + ATP + H2O = phosphoenolpyruvate + AMP + phosphate + 2 H(+) [RHEA:11364]
Member: glucose-6-phosphate isomerase (EC 5.3.1.9). Genes: pgi (AmaxDRAFT_1716, B5VYX4)
  alpha-D-glucose 6-phosphate = beta-D-fructose 6-phosphate [RHEA:11816]
Member: triose-phosphate isomerase (EC 5.3.1.1). Genes: tpiA (AmaxDRAFT_0676, B5VVY4)
  D-glyceraldehyde 3-phosphate = dihydroxyacetone phosphate [RHEA:18585]
Member: phosphoenolpyruvate carboxykinase (ATP) (EC 4.1.1.49). Genes: pckA (AmaxDRAFT_4516, B5W6W7)
  oxaloacetate + ATP = phosphoenolpyruvate + ADP + CO2 [RHEA:18617]
